Mitochondrial pyruvate metabolism

Organism: Ipomoea triloba
Source: Plant Reactome R-ITR-1119351; GO: pyruvate catabolic process (GO:0042867)

Inferred computationally, by protein orthology, from the curated rice pathway; names of forms and residue numbers follow that pathway's proteins.

Part of: Generation of precursor metabolites and energy

Steps:

Step 1: pyruvate + CoA-SH + NAD+ => acetyl-CoA + CO2 + NADH + H+
PYR + CoA-SH + NAD+ -> Ac-CoA + CO2 + NADH + H+
Takes place in: mitochondrial matrix
Catalysed by: PDH complex, obsolete pyruvate dehydrogenase activity
Where:
  PYR = pyruvate
  CoA-SH = coenzyme A(4-)
  Ac-CoA = acetyl-CoA(4-)
  PDH complex = complex of 12 LPD E3:FAD complex, 20 PDH E1 heterotetramer, 20 PDH E2 trimer
  LPD E3:FAD complex = complex of FAD, Homologues of LPDE3-1 (LOC_OS01G22520.1)
  Homologues of LPDE3-1 (LOC_OS01G22520.1) = any of LPDE3-1 (LOC_OS01G22520.1) (LOC116001576), LPDE3-1 (LOC_OS01G22520.1) (LOC116001578), LPDE3-1 (LOC_OS01G22520.1) (itb13g21210), LPDE3-1 (LOC_OS01G22520.1) (LOC116002052), LPDE3-1 (LOC_OS01G22520.1) (itb13g20140), LPDE3-1 (LOC_OS01G22520.1) (LOC116028016), LPDE3-1 (LOC_OS01G22520.1) (LOC116002050)
  PDH E1 heterotetramer = complex of 2 Ghost homologue of PDHE1A, 2 Ghost homologue of PDHE1B, 2 FAD
  PDH E2 trimer = complex of 3 Ghost homologue of PDHE2
Leads on, in another pathway, to: oxaloacetate + acetyl-CoA + H2O => citrate + CoA-SH (in TCA cycle (plant))

Participating genes (7): LOC116001576, LOC116001578, LOC116002050, LOC116002052, LOC116028016, itb13g20140, itb13g21210